One subsystem of AGORA2 Pseudomonas mendocina NEB698, a genome-scale metabolic model of Pseudomonas mendocina NEB698, version 2.01: 3 reactions and 9 genes.
Reactions are grouped by the subsystem they have in other AGORA2 strains.

reaction | equation | compartment | EC | gene rule | PMID
Superoxide Dismutase | 2 H+ + 2 superoxide → Hydrogen peroxide + O2 | cytoplasm | 1.15.1.1 | C7A17_RS05860 or C7A17_RS03850 or C7A17_RS18590 | -
hydrogen peroxide reductase (thioredoxin) | Hydrogen peroxide + Reduced thioredoxin → 2 H2O + Oxidized thioredoxin | cytoplasm | 1.11.1.7 | C7A17_RS08450 or C7A17_RS07120 or C7A17_RS00700 or C7A17_RS05590 | -
Hydrogen-Peroxide:Hydrogen-Peroxide Oxidoreductase Ec:1.11.1.6 | 2 Hydrogen peroxide → 2 H2O + O2 | cytoplasm | 1.11.1.6 | C7A17_RS23490 or C7A17_RS14365 | -

Genes: C7A17_RS05860, C7A17_RS03850, C7A17_RS18590, C7A17_RS08450, C7A17_RS07120, C7A17_RS00700, C7A17_RS05590, C7A17_RS23490, C7A17_RS14365

Subsystem: ROS detoxification